Pathway: O-Antigen nucleotide sugar biosynthesis - Lactobacillus gallinarum
KEGG pathway lgl00541
Organism: Lactobacillus gallinarum (Prokaryotes > Bacteria > Bacilli > Lactobacillus)
Genes are placed on KEGG's reference pathway by orthology. The organism may not use every step.
Class: Metabolism > Glycan biosynthesis and metabolism

[Reactions]
dTDP-4-oxo-6-deoxy-D-glucose <=> dTDP-4-dehydro-beta-L-rhamnose (R06514, EC 5.1.3.13). Catalysed by dTDP-4-dehydrorhamnose 3,5-epimerase: AO203_04300.
dTDP-4-dehydro-beta-L-rhamnose => dTDP-L-rhamnose. dTDP-L-rhamnose + NADP+ <=> dTDP-4-dehydro-beta-L-rhamnose + NADPH + H+ (R02777, EC 1.1.1.133). Catalysed by dTDP-4-dehydrorhamnose reductase: AO203_04305.
UDP-N-acetyl-alpha-D-glucosamine <=> UDP-N-acetyl-D-mannosamine (R00420, EC 5.1.3.14). Catalysed by UDP-N-acetylglucosamine 2-epimerase (non-hydrolysing): AO203_05860.
D-Glucose 1-phosphate <=> UDP-glucose. UTP + D-Glucose 1-phosphate <=> Diphosphate + UDP-glucose (R00289, EC 2.7.7.9). Catalysed by UTP--glucose-1-phosphate uridylyltransferase: AO203_04310, AO203_05885.
N-Acetyl-alpha-D-glucosamine 1-phosphate => UDP-N-acetyl-alpha-D-glucosamine. UTP + N-Acetyl-alpha-D-glucosamine 1-phosphate <=> Diphosphate + UDP-N-acetyl-alpha-D-glucosamine (R00416, EC 2.7.7.23). Catalysed by bifunctional UDP-N-acetylglucosamine pyrophosphorylase / glucosamine-1-phosphate N-acetyltransferase: AO203_01840.
